One subsystem of Paraburkholderia_fungorum_MAG_07__testmultiplegenomes_RAST_fbamodel_SEED_model (TheMEMOLab/SalmonMicrobialGenomeAtlas_SMGA), a genome-scale metabolic model of Paraburkholderia fungorum: 5 reactions and 4 genes.
The model file names no subsystems; reactions are grouped by the subsystem or pathway that their identifiers have in BiGG, VMH, KEGG or MetaCyc, so a group may be only a fragment of its pathway.

- NADH + H+ + Crotonyl-CoA → NAD + Butyryl-CoA in the cytosol_0. Butanoyl-CoA:(acceptor) 2,3-oxidoreductase (EC 1.3.1.44, 1.3.8.1), encoded by Paraburkholderia_fungorum_MAG_07__testmultiplegenomes.RAST.CDS.273.
- L-Lysine + H+ → CO2 + Cadaverine in the cytosol_0. L lysine carboxy lyase cadaverine forming (EC 4.1.1.18), encoded by Paraburkholderia_fungorum_MAG_07__testmultiplegenomes.RAST.CDS.8875.
- H2O + NAD + 5-Oxopentanoate → NADH + 2 H+ + Glutarate in the cytosol_0. glutarate-semialdehyde:NAD+ oxidoreductase (EC 1.2.1.20), encoded by Paraburkholderia_fungorum_MAG_07__testmultiplegenomes.RAST.CDS.8252.
- NADPH + O2 + L-Lysine → H2O + NADP + N6-Hydroxy-L-lysine in the cytosol_0. L-lysine,NADPH:oxygen oxidoreductase (6-hydroxylating) (EC 1.14.13.59), encoded by Paraburkholderia_fungorum_MAG_07__testmultiplegenomes.RAST.CDS.4988.
- 2-Oxo-6-aminocaproate → H2O + H+ + delta1-Piperideine-2-carboxylate in the cytosol_0. 6-Amino-2-oxohexanoate cyclation, encoded by unknown gene.

Subsystem: Lysine degradation